CDP-diacylglycerol biosynthesis in Nonomuraea fuscirosea

Class: Phospholipid metabolism. Proteins placed by automatic annotation (unreviewed entries).

Sub-pathway: CDP-diacylglycerol from sn-glycerol 3-phosphate
Step 3 of 3: phosphatidate cytidylyltransferase (EC 2.7.7.41). Genes: B0I32_13330 (A0A2T0M4M4)
  a 1,2-diacyl-sn-glycero-3-phosphate + CTP + H(+) = a CDP-1,2-diacyl-sn-glycerol + diphosphate [RHEA:16229]
